# Carbon fixation pathways in prokaryotes - Gottschalkiaceae bacterium SANA
KEGG pathway gbx00720
Organism: Gottschalkiaceae bacterium SANA (Prokaryotes > Bacteria > other Bacillota > unclassified Gottschalkiaceae)
The steps and any description are KEGG's general ones. This genome's genes are matched to them by orthology.
Only part of this genome's gene assignments is listed here.
Class: Metabolism > Energy metabolism

[Phosphate acetyltransferase-acetate kinase pathway, acetyl-CoA => acetate (module M00579, complete in this genome)]
1) Acetyl-CoA <=> Acetyl phosphate. Acetyl-CoA + Orthophosphate <=> CoA + Acetyl phosphate (R00230, EC 2.3.1.8). Catalysed by phosphate acetyltransferase: pta (SANA_09110).
2) Acetyl phosphate <=> Acetate. ATP + Acetate <=> ADP + Acetyl phosphate (R00315, EC 2.7.2.1). Catalysed by acetate kinase: SANA_16820.

[Further reactions]
  Acetyl-CoA => Malonyl-CoA. ATP + Acetyl-CoA + HCO3- <=> ADP + Orthophosphate + Malonyl-CoA (R00742, EC 6.4.1.2). Catalysed by acetyl-CoA carboxylase carboxyl transferase subunit beta: accD (SANA_22460); acetyl-CoA carboxylase biotin carboxyl carrier protein: accB (SANA_22480).
  (S)-Methylmalonyl-CoA => (R)-Methylmalonyl-CoA. (R)-Methylmalonyl-CoA <=> (S)-Methylmalonyl-CoA (R02765, EC 5.1.99.1). Catalysed by methylmalonyl-CoA/ethylmalonyl-CoA epimerase: mce (SANA_24030).
  Acetoacetyl-CoA => Acetyl-CoA. 2 Acetyl-CoA <=> CoA + Acetoacetyl-CoA (R00238, EC 2.3.1.9). Catalysed by acetyl-CoA C-acetyltransferase: SANA_29710.
  Acetyl-CoA => Pyruvate. 2 Reduced ferredoxin + Acetyl-CoA + CO2 + 2 H+ <=> 2 Oxidized ferredoxin + Pyruvate + CoA (R01196, EC 1.2.7.1). Catalysed by pyruvate-ferredoxin/flavodoxin oxidoreductase: nifJ (SANA_13560).
  Acetyl-CoA => Pyruvate. Pyruvate + CoA + Oxidized flavodoxin <=> Acetyl-CoA + CO2 + Reduced flavodoxin (R10866, EC 1.2.8.1). Catalysed by pyruvate-ferredoxin/flavodoxin oxidoreductase: nifJ.
  Pyruvate => Phosphoenolpyruvate. ATP + Pyruvate + Orthophosphate <=> AMP + Phosphoenolpyruvate + Diphosphate (R00206, EC 2.7.9.1). Catalysed by pyruvate, orthophosphate dikinase: ppdK (SANA_18900).
  Pyruvate => Oxaloacetate. ATP + Pyruvate + HCO3- <=> ADP + Orthophosphate + Oxaloacetate (R00344, EC 6.4.1.1). Catalysed by pyruvate carboxylase: SANA_10740.
  5,10-Methylenetetrahydrofolate => 5-Methyltetrahydrofolate. 5-Methyltetrahydrofolate + NAD+ <=> 5,10-Methylenetetrahydrofolate + NADH + H+ (R07168, EC 1.5.1.54). Catalysed by methylenetetrahydrofolate reductase (NADH): metF (SANA_19800).

[Modules complete in this genome]
  Phosphate acetyltransferase-acetate kinase pathway, acetyl-CoA => acetate (M00579)
